Organism: Cryptococcus deneoformans JEC21. Proteins placed by automatic annotation (unreviewed entries).

Sub-pathway: isopentenyl diphosphate from (R)-mevalonate
Step 1 of 3: mevalonate kinase (EC 2.7.1.36). Genes: CNK01740 (Q5K9J3)
  (R)-mevalonate + ATP = (R)-5-phosphomevalonate + ADP + H(+) [RHEA:17065]
Step 2 of 3: phosphomevalonate kinase (EC 2.7.4.2). Genes: CNM00100 (Q5K851)
  (R)-5-phosphomevalonate + ATP = (R)-5-diphosphomevalonate + ADP [RHEA:16341]
Step 3 of 3: diphosphomevalonate decarboxylase (EC 4.1.1.33). Genes: CNL04950 (Q5K8P5)
  (R)-5-diphosphomevalonate + ATP = isopentenyl diphosphate + ADP + CO2 + phosphate [RHEA:23732]

Pathway: isopentenyl diphosphate biosynthesis via mevalonate pathway (isoprenoid biosynthesis) in Cryptococcus deneoformans JEC21.
